One subsystem of Gut microbiome atlas model msp_0920, a genome-scale metabolic model of unclassified Prevotellaceae (metagenomic species pangenome msp_0920): 3 reactions.
The model file names no subsystems; reactions are grouped by the subsystem or pathway that their identifiers have in BiGG, VMH, KEGG or MetaCyc, so a group may be only a fragment of its pathway.

reaction | equation | compartment | EC | gene rule | PMID
3-Fumarylpyruvate acylhydrolase | H2O + 3-Fumarylpyruvate => Pyruvate + H+ + Fumarate | cytosol | 3.7.1.5 | - | -
4-Hydroxyphenylacetate:CoA ligase (AMP-forming) | ATP + CoA + H+ + 4-Hydroxyphenylacetate => PPi + AMP + 4-Hydroxyphenylacetyl-CoA | cytosol | 6.2.1.30, 6.2.1.- | - | -
3,4-Dihydroxyphenylethyleneglycol:NAD+ oxidoreductase | NADH + H+ + 3,4-Dihydroxymandelaldehyde => NAD + 3,4-Dihydroxyphenylethyleneglycol | cytosol | 1.1.1.1 | - | -

Subsystem: Tyrosine metabolism